Organism: Fusobacterium ulcerans 12-1B. Proteins placed by automatic annotation (unreviewed entries).

Member: fructose-bisphosphatase (EC 3.1.3.11). Genes: fbp (HMPREF0402_04186, S2L1L3)
  beta-D-fructose 1,6-bisphosphate + H2O = beta-D-fructose 6-phosphate + phosphate [RHEA:11064]
Member: glucose-6-phosphate isomerase (EC 5.3.1.9). Genes: pgi (HMPREF0402_03129, H1PXI6)
  alpha-D-glucose 6-phosphate = beta-D-fructose 6-phosphate [RHEA:11816]
Member: triose-phosphate isomerase (EC 5.3.1.1). Genes: tpiA (HMPREF0402_02450, H1PVK7)
  D-glyceraldehyde 3-phosphate = dihydroxyacetone phosphate [RHEA:18585]

Pathway: gluconeogenesis (carbohydrate biosynthesis) in Fusobacterium ulcerans 12-1B.
